ZNF250: predicted functional interactions
Reactome functional interaction network. Organism: Homo sapiens.

- ZNF250 has a predicted functional interaction (classifier score) with CDCA7L (0.91), HOMEZ (0.91), MEOX2 (0.91), SCRT1 (0.89), VEZF1 (0.89), ZBTB43 (0.93), ZBTB48 (0.89), ZBTB8A (0.93), ZFP1 (0.96), ZIM3 (0.89), ZKSCAN8 (0.89), ZNF14 (0.89), ZNF142 (0.89), ZNF16 (0.89), ZNF165 (0.96), ZNF175 (0.96), ZNF2 (0.89), ZNF202 (0.96), ZNF248 (0.88), ZNF251 (0.92), ZNF33B (0.89), ZNF34 (0.90), ZNF345 (0.96), ZNF383 (0.89), ZNF44 (0.89), ZNF441 (0.89), ZNF442 (0.89), ZNF460 (0.93), ZNF473 (0.93), ZNF486 (0.89), ZNF490 (0.90), ZNF517 (0.91), ZNF534 (0.89), ZNF547 (0.97), ZNF554 (0.89), ZNF568 (0.89), ZNF57 (0.97), ZNF577 (0.89), ZNF584 (0.89), ZNF587 (0.93), ZNF615 (0.89), ZNF623 (0.92), ZNF648 (0.96), ZNF668 (0.96), ZNF696 (0.89), ZNF7 (0.89), ZNF700 (0.89), ZNF709 (0.88), ZNF768 (0.93), ZNF791 (0.89), ZNF792 (0.93), ZNF799 (0.89), ZNF800 (0.89), ZNF823 (0.88), ZNF837 (0.96), ZSCAN4 (0.89).